# Protein modification > targeting peptide maturation > mitochondrion > IMP inner mitochondrial membrane signal peptidase heterodimer > component IMP2

Organism: Zea mays
Source: MapMan bin assignment (MapMan store resource 537)

Genes assigned to this bin (3):
- LOC103631723 (mitochondrial inner membrane protease subunit 2)
- LOC100857020 (uncharacterized LOC100857020)
- LOC100273900 (uncharacterized LOC100273900)

Identifier: 18.11.2.1.2
Parent bin: Protein modification > targeting peptide maturation > mitochondrion > IMP inner mitochondrial membrane signal peptidase heterodimer
